L-arginine biosynthesis in Streptomyces griseoviridis

Class: Amino-acid biosynthesis. Proteins placed by automatic annotation (unreviewed entries).

Sub-pathway: L-arginine from L-ornithine and carbamoyl phosphate
Step 2 of 3: argininosuccinate synthase (EC 6.3.4.5). Genes: argG (DDJ31_06210, A0A3Q9KXZ4)
  L-citrulline + L-aspartate + ATP = 2-(N(omega)-L-arginino)succinate + AMP + diphosphate + H(+) [RHEA:10932]

Sub-pathway: N(2)-acetyl-L-ornithine from L-glutamate
Step 1 of 4: amino-acid N-acetyltransferase (EC 2.3.1.1); glutamate N-acetyltransferase (EC 2.3.1.35). Genes: argJ (DDJ31_07415, A0A3Q9KVX2)
  L-glutamate + acetyl-CoA = N-acetyl-L-glutamate + CoA + H(+) [RHEA:24292]
  N(2)-acetyl-L-ornithine + L-glutamate = N-acetyl-L-glutamate + L-ornithine [RHEA:15349]
